One subsystem of EMBL GEMs Ignavibacterium album JCM 16511, a genome-scale metabolic model of Ignavibacterium album JCM 16511: 4 reactions and 3 genes.
The model file names no subsystems; reactions are grouped by the subsystem or pathway that their identifiers have in BiGG, VMH, KEGG or MetaCyc, so a group may be only a fragment of its pathway.

1. Aspartate-semialdehyde dehydrogenase, EC 1.2.1.11
   L-Aspartate 4-semialdehyde + Nicotinamide adenine dinucleotide phosphate + Phosphate <=> 4-Phospho-L-aspartate + H+ + Nicotinamide adenine dinucleotide phosphate - reduced  (cytosol)

2. Aspartate kinase, EC 2.7.2.4
   L-Aspartate + ATP <=> 4-Phospho-L-aspartate + ADP  (cytosol)

3. L-allo-threonine dehydrogenase, EC 1.1.1.381
   L-Allo-threonine + Nicotinamide adenine dinucleotide phosphate <=> L-2-Amino-3-oxobutanoate + H+ + Nicotinamide adenine dinucleotide phosphate - reduced  (cytosol)
   Genes: WP_014559471.1 or WP_014561837.1

4. Diaminopimelate decarboxylase, EC 4.1.1.20
   Meso-2,6-Diaminoheptanedioate + H+ => CO2 + L-Lysine  (cytosol)
   Genes: WP_014559841.1

Subsystem: Threonine and Lysine Metabolism